MapMan bin: Multi-process regulation > Programmed Cell Death (PCD) system > PCD suppressor protein kinase (ADI3)
Species: Triticum aestivum
Database: MapMan bin assignment (PLAZA 5.0)
Identifier: 27.2.7
Parent bin: Multi-process regulation > Programmed Cell Death (PCD) system

Genes assigned to this bin (5):
- LOC123189978 (serine/threonine-protein kinase D6PKL1)
- LOC123046214 (serine/threonine-protein kinase D6PKL1)
- TraesCS6B03G0814400
- TraesCS6D03G0551800
- LOC123054090 (serine/threonine-protein kinase D6PKL1)
